PHAs Metabolism in Altererythrobacter epoxidivorans CGMCC 1 7731
Subsystem of EMBL GEMs Altererythrobacter epoxidivorans CGMCC 1 7731, a genome-scale metabolic model of Altererythrobacter epoxidivorans CGMCC 1 7731. It holds 24 reactions and 3 genes.
The model file names no subsystems; reactions are grouped by the subsystem or pathway that their identifiers have in BiGG, VMH, KEGG or MetaCyc, so a group may be only a fragment of its pathway.

- (R)-3-Hydroxydecanoyl-[acyl-carrier protein] + CoA <=> Acyl carrier protein + (R)-Hydroxydecanoyl-CoA in the cytosol. 3 Hydroxyacyl ACPCoA Transacylase, no gene assigned.
- (R)-3-Hydroxydodecanoyl-[acyl-carrier protein] + CoA <=> Acyl carrier protein + (R)-3-Hydroxydodecanoyl-CoA in the cytosol. 3 Hydroxyacyl ACPCoA Transacylase, no gene assigned.
- (R)-3-Hydroxytetradecanoyl-[acyl-carrier protein] + CoA <=> Acyl carrier protein + (R)-3-hydroxytetradecanoyl-coa in the cytosol. 3 Hydroxyacyl ACPCoA Transacylase, no gene assigned.
- (R)-3-Hydroxyhexanoyl-[acyl-carrier protein] + CoA <=> Acyl carrier protein + (R)-Hydroxyhexanoyl-CoA in the cytosol. 3 Hydroxyacyl ACPCoA Transacylase, no gene assigned.
- (R)-3-Hydroxyoctanoyl-[acyl-carrier protein] + CoA <=> Acyl carrier protein + (R)-Hydroxyoctanoyl-CoA in the cytosol. 3 Hydroxyacyl ACPCoA Transacylase, no gene assigned.
- (R)-Hydroxyoctanoyl-CoA + Medium-chain length Polyhydroxyalkanoate growing. => CoA + C8:0-Medium-chain length Polyhydroxyalkanoate. in the cytosol. PHAPC80, encoded by WP_061924486.1.
- CoA + C8:0-Medium-chain length Polyhydroxyalkanoate. => (R)-Hydroxyoctanoyl-CoA + Medium-chain length Polyhydroxyalkanoate growing. in the cytosol. DPHAPC80, encoded by WP_061927798.1.
- 3-Oxooctanoyl-CoA + H+ + NADPH <=> NADP+ + (R)-Hydroxyoctanoyl-CoA in the cytosol. 3R  3 Hydroxyacyl CoANADP oxidoreductase (EC 1.1.1.36), encoded by WP_061924510.1.
- (R)-Hydroxydecanoyl-CoA + Medium-chain length Polyhydroxyalkanoate growing. => CoA + C10:0-Medium-chain length Polyhydroxyalkanoate. in the cytosol. PHAPC100, encoded by WP_061924486.1.
- CoA + C10:0-Medium-chain length Polyhydroxyalkanoate. => (R)-Hydroxydecanoyl-CoA + Medium-chain length Polyhydroxyalkanoate growing. in the cytosol. DPHAPC100, encoded by WP_061927798.1.
- 3-Oxodecanoyl-CoA + H+ + NADPH <=> NADP+ + (R)-Hydroxydecanoyl-CoA in the cytosol. 3R  3 Hydroxyacyl CoANADP oxidoreductase (EC 1.1.1.36), encoded by WP_061924510.1.
- (R)-3-Hydroxydodecanoyl-CoA + Medium-chain length Polyhydroxyalkanoate growing. => CoA + C12:0-Medium-chain length Polyhydroxyalkanoate. in the cytosol. PHAPC120, encoded by WP_061924486.1.
- CoA + C12:0-Medium-chain length Polyhydroxyalkanoate. => (R)-3-Hydroxydodecanoyl-CoA + Medium-chain length Polyhydroxyalkanoate growing. in the cytosol. DPHAPC120, encoded by WP_061927798.1.
- 3-Oxododecanoyl-CoA + H+ + NADPH <=> NADP+ + (R)-3-Hydroxydodecanoyl-CoA in the cytosol. R  Hydroxyacyl CoANADP oxidoreductase, encoded by WP_061924510.1.
- (R)-Hydroxydodecanoyl-5-en-CoA + Medium-chain length Polyhydroxyalkanoate growing. => CoA + C12:1-Medium-chain length Polyhydroxyalkanoate. in the cytosol. PHAPC121, encoded by WP_061924486.1.
- CoA + C12:1-Medium-chain length Polyhydroxyalkanoate. => (R)-Hydroxydodecanoyl-5-en-CoA + Medium-chain length Polyhydroxyalkanoate growing. in the cytosol. DPHAPC121, encoded by WP_061927798.1.
- (R)-3-hydroxytetradecanoyl-coa + Medium-chain length Polyhydroxyalkanoate growing. => CoA + C14:0-Medium-chain length Polyhydroxyalkanoate. in the cytosol. PHAPC140, encoded by WP_061924486.1.
- CoA + C14:0-Medium-chain length Polyhydroxyalkanoate. => (R)-3-hydroxytetradecanoyl-coa + Medium-chain length Polyhydroxyalkanoate growing. in the cytosol. DPHAPC140, encoded by WP_061927798.1.
- 3-Oxotetradecanoyl-CoA + H+ + NADPH <=> NADP+ + (R)-3-hydroxytetradecanoyl-coa in the cytosol. 3R  3 Hydroxyacyl CoANADP oxidoreductase (EC 1.1.1.36), encoded by WP_061924510.1.
- (R)-3-hydroxy-cis-myristol-7-eoyl-CoA + Medium-chain length Polyhydroxyalkanoate growing. => CoA + C14:1-Medium-chain length Polyhydroxyalkanoate. in the cytosol. PHAPC141, encoded by WP_061924486.1.
- CoA + C14:1-Medium-chain length Polyhydroxyalkanoate. => (R)-3-hydroxy-cis-myristol-7-eoyl-CoA + Medium-chain length Polyhydroxyalkanoate growing. in the cytosol. DPHAPC141, encoded by WP_061927798.1.
- (R)-Hydroxyhexanoyl-CoA + Medium-chain length Polyhydroxyalkanoate growing. => CoA + C6:0-Medium-chain length Polyhydroxyalkanoate in the cytosol. PHAPC60, encoded by WP_061924486.1.
- CoA + C6:0-Medium-chain length Polyhydroxyalkanoate => (R)-Hydroxyhexanoyl-CoA + Medium-chain length Polyhydroxyalkanoate growing. in the cytosol. DPHAPC60, encoded by WP_061927798.1.
- 3-Oxohexanoyl-CoA + H+ + NADPH <=> NADP+ + (R)-Hydroxyhexanoyl-CoA in the cytosol. 3R  3 Hydroxyacyl CoANADP oxidoreductase (EC 1.1.1.36), encoded by WP_061924510.1.